Organism: Desulfurivibrio alkaliphilus AHT 2, genome GCF_000092205.1 (Thermodesulfobacteriota); 1 of 5 orthologous groups of one pathway present.

- Lpd, Dihydrolipoyl dehydrogenase (COG1249; EC 1.8.1.4): DAAHT2_RS03460 (WP_013162911.1, 478 aa), DAAHT2_RS13235 (WP_013164779.1, 452 aa)
Not found in this genome: GcvP1 (COG0403), GcvP2 (COG1003), GcvT (COG0404), GcvH (COG0509)

Pathway or system: Glycine cleavage.
